Path2Models BMID000000141336: Lysine biosynthesis
Organism: Ricinus communis
16 reactions and 15 genes.
The model assigns no subsystems; reactions are grouped by the KEGG pathway of their KEGG reaction, so a group may be only a fragment of its pathway. Arrows are two-way because the pipeline did not curate directions.

1. ATP:L-aspartate 4-phosphotransferase (MNXR861_i), EC 2.7.2.4
   ATP + L-aspartate(1-) <=> 4-phosphonato-L-aspartic acid(2-) + ADP  (intracellular)
   Genes: LOC8277163 [RCOM_0742100] or LOC8273113 [RCOM_1445440]

2. L-Aspartate-4-semialdehyde:NADP+ oxidoreductase (phosphorylating) (MNXR832_i), EC 1.2.1.11
   H(+) + 4-phosphonato-L-aspartic acid(2-) + NADPH <=> L-aspartate 4-semialdehyde + NADP(+) + phosphate  (intracellular)
   Genes: LOC8270673 [RCOM_0053530]

3. L-Homoserine:NAD+ oxidoreductase (MNXR3044_i), EC 1.1.1.3
   H(+) + NADH(2-) + L-aspartate 4-semialdehyde <=> L-homoserine zwitterion + NAD(+)  (intracellular)
   Genes: LOC8277163 [RCOM_0742100]

4. L-homoserine:NADP+ oxidoreductase (MNXR3045_i), EC 1.1.1.3
   H(+) + L-aspartate 4-semialdehyde + NADPH <=> L-homoserine zwitterion + NADP(+)  (intracellular)
   Genes: LOC8277163 [RCOM_0742100]

5. 2,3,4,5-Tetrahydrodipicolinate:NADP+ oxidoreductase (MNXR1556_i), EC 1.3.1.26
   H(+) + NADPH + (S)-2,3-dihydrodipicolinate <=> (S)-2,3,4,5-tetrahydrodipicolinate(2-) + NADP(+)  (intracellular)
   Genes: LOC8261695 [RCOM_0211410]

6. L-2-Aminoadipate-6-semialdehyde:NAD(P)+ 6-oxidoreductase (MNXR48677_i), EC 1.2.1.31
   H(+) + alpha-Aminoadipoyl-S-acyl enzyme + NADPH <=> allysine zwitterion + NADP(+) + Holo-Lys2  (intracellular)
   Genes: LOC8259358 [RCOM_0083650]

7. L-2-Aminoadipate-6-semialdehyde:NAD(P)+ 6-oxidoreductase (MNXR59725_i), EC 1.2.1.31
   L-Aminoadipate_adenylate + Holo-Lys2 <=> H(+) + AMP + alpha-Aminoadipoyl-S-acyl enzyme  (intracellular)
   Genes: LOC8259358 [RCOM_0083650]

8. N6-(L-1,3-Dicarboxypropyl)-L-lysine:NADP+ oxidoreductase (MNXR32358_i), EC 1.5.1.10, 1.5.1.9
   H2O + L-saccharopine + NADP(+) <=> H(+) + allysine zwitterion + NADPH + L-glutamate  (intracellular)
   Genes: LOC8259021 [RCOM_0708300]

9. LL-2,6-diaminoheptanedioate:2-oxoglutarate aminotransferase (MNXR33992_i), EC 2.6.1.83
   H(+) + H2O + (S)-2,3,4,5-tetrahydrodipicolinate(2-) + L-glutamate <=> 2-oxoglutarate + (2S,6S)-2,6-diaminopimelic acid dizwitterion  (intracellular)
   Genes: LOC8261779 [RCOM_0399800] or LOC8263010 [RCOM_1033340] or LOC8268863 [RCOM_1381600]

10. LL-2,6-Diaminoheptanedioate 2-epimerase (MNXR1432_i), EC 5.1.1.7
   (2S,6S)-2,6-diaminopimelic acid dizwitterion <=> meso-2,6-diaminopimelic acid dizwitterion  (intracellular)
   Genes: LOC8276609 [RCOM_0294430]

11. meso-2,6-diaminoheptanedioate carboxy-lyase (L-lysine-forming) (MNXR1430_i), EC 4.1.1.20
   H(+) + meso-2,6-diaminopimelic acid dizwitterion <=> CO(2) + L-lysinium(1+)  (intracellular)
   Genes: LOC8285351 [RCOM_1448090]

12. N6-(L-1,3-Dicarboxypropyl)-L-lysine:NAD+ oxidoreductase (L-lysine-forming) (MNXR4761_i), EC 1.5.1.7
   H2O + L-saccharopine + NAD(+) <=> H(+) + NADH(2-) + 2-oxoglutarate + L-lysinium(1+)  (intracellular)
   Genes: LOC8259021 [RCOM_0708300]

13. 2,3,4,5-Tetrahydrodipicolinate:NAD+ oxidoreductase (MNXR15595_i), EC 1.3.1.26
   H(+) + NADH(2-) + (S)-2,3-dihydrodipicolinate <=> (S)-2,3,4,5-tetrahydrodipicolinate(2-) + NAD(+)  (intracellular)
   Genes: LOC8261695 [RCOM_0211410]

14. L-aspartate-4-semialdehyde hydro-lyase [adding pyruvate and cyclizing; (2S,4S)-4-hydroxy-2,3,4,5-tetrahydrodipicolinate-forming] (MNXR61396_i), EC 4.3.3.-, 4.3.3.7
   pyruvate + L-aspartate 4-semialdehyde <=> H(+) + H2O + (4S)-4-hydroxy-2,3,4,5-tetrahydro-(2S)-dipicolinate  (intracellular)
   Genes: LOC8268768 [RCOM_0873980]

15. L-2-aminoadipate-6-semialdehyde:NAD(P)+ 6-oxidoreductase (MNXR59445_i), EC 1.2.1.31
   H(+) + L-2-aminoadipate + ATP <=> diphosphate(3-) + L-Aminoadipate_adenylate  (intracellular)
   Genes: LOC8259358 [RCOM_0083650]

16. 2-Hydroxybutane-1,2,4-tricarboxylate hydro-lyase (MNXR3441_i), EC 4.2.1.114, 4.2.1.36, 4.2.1.79
   H2O + but-1-ene-1,2,4-tricarboxylate <=> (2R)-homocitrate  (intracellular)
   Genes: LOC8279846 [RCOM_0082520] or LOC8274835 [RCOM_0487910] or LOC8267700 [RCOM_0782740]